Riboflavin metabolism - Oceanobacillus jeddahense
KEGG pathway ojd00740
Organism: Oceanobacillus jeddahense (Prokaryotes > Bacteria > Bacilli > Oceanobacillus)
The steps and any description are KEGG's general ones. This genome's genes are matched to them by orthology.
Only part of this genome's gene assignments is listed here.
Class: Metabolism > Metabolism of cofactors and vitamins

Riboflavin biosynthesis, plants and bacteria, GTP => riboflavin/FMN/FAD (module M00125, complete in this genome)
Step 1: GTP => 2,5-Diamino-6-(5-phospho-D-ribosylamino)pyrimidin-4(3H)-one. GTP + 4 H2O <=> Formate + 2,5-Diamino-6-(5-phospho-D-ribosylamino)pyrimidin-4(3H)-one + 2 Orthophosphate (R00425, EC 3.5.4.25). Catalysed by 3,4-dihydroxy 2-butanone 4-phosphate synthase / GTP cyclohydrolase II: ribB (NP439_02545).
Step 2: 2,5-Diamino-6-(5-phospho-D-ribosylamino)pyrimidin-4(3H)-one => 5-Amino-6-(5'-phosphoribosylamino)uracil. 2,5-Diamino-6-(5-phospho-D-ribosylamino)pyrimidin-4(3H)-one + H2O <=> 5-Amino-6-(5'-phosphoribosylamino)uracil + Ammonia (R03459, EC 3.5.4.26). Catalysed by diaminohydroxyphosphoribosylaminopyrimidine deaminase / 5-amino-6-(5-phosphoribosylamino)uracil reductase: ribD (NP439_02535).
Step 3: 5-Amino-6-(5'-phosphoribosylamino)uracil => 5-Amino-6-(5'-phospho-D-ribitylamino)uracil. 5-Amino-6-(5'-phospho-D-ribitylamino)uracil + NADP+ <=> 5-Amino-6-(5'-phosphoribosylamino)uracil + NADPH + H+ (R03458, EC 1.1.1.193). Catalysed by diaminohydroxyphosphoribosylaminopyrimidine deaminase / 5-amino-6-(5-phosphoribosylamino)uracil reductase: ribD.
Step 4: 5-Amino-6-(5'-phospho-D-ribitylamino)uracil => 5-Amino-6-(1-D-ribitylamino)uracil. 5-Amino-6-(5'-phospho-D-ribitylamino)uracil + H2O <=> 5-Amino-6-(1-D-ribitylamino)uracil + Orthophosphate (R07280, EC 3.1.3.104). Catalysed by 5-amino-6-(5-phospho-D-ribitylamino)uracil phosphatase: NP439_17405.
Step 5: New starting compound: D-Ribulose 5-phosphate => L-3,4-Dihydroxybutan-2-one 4-phosphate. D-Ribulose 5-phosphate <=> L-3,4-Dihydroxybutan-2-one 4-phosphate + Formate (R07281, EC 4.1.99.12). Catalysed by 3,4-dihydroxy 2-butanone 4-phosphate synthase / GTP cyclohydrolase II: ribB.
Step 6: 5-Amino-6-(1-D-ribitylamino)uracil + L-3,4-Dihydroxybutan-2-one 4-phosphate => 6,7-Dimethyl-8-(D-ribityl)lumazine. 5-Amino-6-(1-D-ribitylamino)uracil + L-3,4-Dihydroxybutan-2-one 4-phosphate <=> 6,7-Dimethyl-8-(D-ribityl)lumazine + 2 H2O + Orthophosphate (R04457, EC 2.5.1.78). Catalysed by 6,7-dimethyl-8-ribityllumazine synthase: ribE (NP439_02550).
Step 7: 6,7-Dimethyl-8-(D-ribityl)lumazine => Riboflavin. 2 6,7-Dimethyl-8-(D-ribityl)lumazine <=> Riboflavin + 5-Amino-6-(1-D-ribitylamino)uracil (R00066, EC 2.5.1.9). Catalysed by riboflavin synthase: NP439_02540.
Step 8: Riboflavin => FMN. ATP + Riboflavin <=> ADP + FMN (R00549, EC 2.7.1.26). Catalysed by riboflavin kinase / FMN adenylyltransferase: NP439_15745.
Step 9: FMN => FAD. ATP + FMN <=> Diphosphate + FAD (R00161, EC 2.7.7.2). Catalysed by riboflavin kinase / FMN adenylyltransferase: NP439_15745.

Further reactions
FMN => Reduced FMN. Reduced FMN + NADP+ <=> FMN + NADPH + H+ (R05706, EC 1.5.1.38). Catalysed by FMN reductase: NP439_01520, NP439_22525; FMN reductase (NADPH): nfsA (NP439_16795).
FAD => FADH2. FAD + NADPH + H+ <=> FADH2 + NADP+ (R09520, EC 1.5.1.45). Catalysed by FAD reductase [NAD(P)H]: NP439_16250.
FAD => FADH2. FADH2 + NAD+ <=> FAD + NADH + H+ (R09748, EC 1.5.1.45). Catalysed by FAD reductase [NAD(P)H]: NP439_16250.
Dimethylallyl diphosphate => Dimethylallyl phosphate. Dimethylallyl diphosphate + H2O <=> Dimethylallyl phosphate + Orthophosphate (R12896, EC 3.6.1.-). Catalysed by ADP-ribose diphosphatase: NP439_12540.
Prenol => Dimethylallyl phosphate. Prenol + ATP <=> Dimethylallyl phosphate + ADP (R12897, EC 2.7.1.-). Catalysed by hydroxyethylthiazole kinase: thiM (NP439_04735).

Modules complete in this genome
Riboflavin biosynthesis, plants and bacteria, GTP => riboflavin/FMN/FAD (M00125)
